Vesicle trafficking > post-Golgi trafficking > target membrane fusion > membrane fusion complexes > Qbc-type SNARE components
Physcomitrium patens, MapMan bin assignment (PLAZA 5.0)

Identifier: 22.3.5.1.3
Parent bin: Vesicle trafficking > post-Golgi trafficking > target membrane fusion > membrane fusion complexes
Child terms with annotated genes: Vesicle trafficking > post-Golgi trafficking > target membrane fusion > membrane fusion complexes > Qbc-type SNARE components > SNAP25-group component (2)

Vesicle trafficking > post-Golgi trafficking > target membrane fusion > membrane fusion complexes > Qbc-type SNARE components > SNAP25-group component (2):
- LOC112278995 (SNAP25 homologous protein SNAP33)
- LOC112291230 (SNAP25 homologous protein SNAP33)
